Glycogen biosynthesis in Litoreibacter janthinus

Class: Glycan biosynthesis. Proteins placed by automatic annotation (unreviewed entries).

Member: glucose-1-phosphate adenylyltransferase (EC 2.7.7.27). Genes: glgC (SAMN04488002_1201, A0A1I6GBR2)
  alpha-D-glucose 1-phosphate + ATP + H(+) = ADP-alpha-D-glucose + diphosphate [RHEA:12120]
Member: starch synthase (EC 2.4.1.21). Genes: glgA (SAMN04488002_1202, A0A1I6GBP1)
  [(1->4)-alpha-D-glucosyl](n) + ADP-alpha-D-glucose = [(1->4)-alpha-D-glucosyl](n+1) + ADP + H(+) [RHEA:18189]
Other members. Genes: glgB (SAMN04488002_1200, A0A1I6GBJ9)
